Organism: Ancylobacter aquaticus. Proteins placed by automatic annotation (unreviewed entries).

Sub-pathway: cob(II)yrinate a,c-diamide from precorrin-2 (aerobic route)
Step 9 of 10: hydrogenobyrinic acid a,c-diamide synthase (glutamine-hydrolyzing) (EC 6.3.5.9). Genes: cobB (EV667_3073, A0A4R1I5N7)
  hydrogenobyrinate + 2 L-glutamine + 2 ATP + 2 H2O = hydrogenobyrinate a,c-diamide + 2 L-glutamate + 2 ADP + 2 phosphate + 2 H(+) [RHEA:12544]

Sub-pathway: adenosylcobalamin from cob(II)yrinate a,c-diamide
Step 2 of 7: corrinoid adenosyltransferase (EC 2.5.1.17). Genes: EV667_3085 (A0A4R1I1J9)
  2 cob(II)yrinate a,c diamide + reduced [electron-transfer flavoprotein] + 2 ATP = 2 adenosylcob(III)yrinate a,c-diamide + 2 triphosphate + oxidized [electron-transfer flavoprotein] + 3 H(+) [RHEA:11528]
  2 cob(II)alamin + reduced [electron-transfer flavoprotein] + 2 ATP = 2 adenosylcob(III)alamin + 2 triphosphate + oxidized [electron-transfer flavoprotein] + 3 H(+) [RHEA:28671]
Step 2 of 7: corrinoid adenosyltransferase (EC 2.5.1.17). Genes: EV667_3568 (A0A4R1HMK3)
  2 cob(II)alamin + reduced [electron-transfer flavoprotein] + 2 ATP = 2 adenosylcob(III)alamin + 2 triphosphate + oxidized [electron-transfer flavoprotein] + 3 H(+) [RHEA:28671]
  2 cob(II)yrinate a,c diamide + reduced [electron-transfer flavoprotein] + 2 ATP = 2 adenosylcob(III)yrinate a,c-diamide + 2 triphosphate + oxidized [electron-transfer flavoprotein] + 3 H(+) [RHEA:11528]
Step 5 of 7: adenosylcobinamide-phosphate guanylyltransferase (EC 2.7.7.62); adenosylcobinamide kinase (EC 2.7.1.156). Genes: EV667_3084 (A0A4V2PJL7)
  adenosylcob(III)inamide phosphate + GTP + H(+) = adenosylcob(III)inamide-GDP + diphosphate [RHEA:22712]
  adenosylcob(III)inamide + ATP = adenosylcob(III)inamide phosphate + ADP + H(+) [RHEA:15769]
  adenosylcob(III)inamide + GTP = adenosylcob(III)inamide phosphate + GDP + H(+) [RHEA:15765]
Step 7 of 7: adenosylcobinamide-GDP ribazoletransferase (EC 2.7.8.26). Genes: cobS (EV667_1562, A0A4R1IAY1)
  alpha-ribazole + adenosylcob(III)inamide-GDP = adenosylcob(III)alamin + GMP + H(+) [RHEA:16049]
  alpha-ribazole 5'-phosphate + adenosylcob(III)inamide-GDP = adenosylcob(III)alamin 5'-phosphate + GMP + H(+) [RHEA:23560]

Not placed at a step:
Other members. Genes: EV667_3076 (A0A4R1I2P9), EV667_3079 (A0A4R1I4V5), EV667_3078 (A0A4R1I6E8), cobD (EV667_3089, A0A4R1I6F8), EV667_3077 (A0A4R1I8D6), cobQ (EV667_3088, A0A4R1I8E6), EV667_3080 (A0A4R1IE54), EV667_3074 (A0A4V2PJQ3)

Pathway: adenosylcobalamin biosynthesis (cofactor biosynthesis) in Ancylobacter aquaticus.
